A KEGG organism pathway
Organism: Methylacidimicrobium sp. AP8 (Prokaryotes > Bacteria > Verrucomicrobiota > Methylacidimicrobium)
The steps and any description are KEGG's general ones. This genome's genes are matched to them by orthology.

[Reaction sequence 1]
1. L-Serine <=> O-Acetyl-L-serine. L-Serine + Acetyl-CoA <=> O-Acetyl-L-serine + CoA (R00586, EC 2.3.1.30). Catalysed by serine O-acetyltransferase: srpH (MTHMO_2368).
2. O-Acetyl-L-serine + Hydrogen sulfide => L-Cysteine. O-Acetyl-L-serine + Hydrogen sulfide <=> L-Cysteine + Acetate (R00897, EC 2.5.1.47). Catalysed by cysteine synthase: cysK (MTHMO_2207).

[Reaction sequence 2 (genes listed for only part of it)]
1. L-Aspartate => 4-Phospho-L-aspartate. ATP + L-Aspartate <=> ADP + 4-Phospho-L-aspartate (R00480, EC 2.7.2.4). Catalysed by aspartate kinase: MTHMO_0224.
2. 4-Phospho-L-aspartate => L-Aspartate 4-semialdehyde. L-Aspartate 4-semialdehyde + Orthophosphate + NADP+ <=> 4-Phospho-L-aspartate + NADPH + H+ (R02291, EC 1.2.1.11). Catalysed by aspartate-semialdehyde dehydrogenase: asd (MTHMO_0953).
3. L-Aspartate 4-semialdehyde <=> L-Homoserine. L-Homoserine + NAD+ <=> L-Aspartate 4-semialdehyde + NADH + H+ (R01773, EC 1.1.1.3). Catalysed by homoserine dehydrogenase: thrA (MTHMO_1101). Alternatively: L-Homoserine + NADP+ <=> L-Aspartate 4-semialdehyde + NADPH + H+ (R01775, EC 1.1.1.3). Catalysed by homoserine dehydrogenase: thrA.
4. L-Homoserine <=> O-Succinyl-L-homoserine. Reaction R01777. No gene is listed for this step.
5. O-Succinyl-L-homoserine => L-Cystathionine. Reaction R03260. No gene is listed for this step.
6. From the product of step 3: L-Homoserine => O-Phospho-L-homoserine. ATP + L-Homoserine <=> ADP + O-Phospho-L-homoserine (R01771, EC 2.7.1.39). Catalysed by homoserine kinase: thrB (MTHMO_2333).
7. O-Phospho-L-homoserine => L-Cystathionine. Reaction R13363. No gene is listed for this step.
8. L-Cystathionine => L-Homocysteine. Reaction R01286. No gene is listed for this step.
9. L-Homocysteine => L-Methionine. 5-Methyltetrahydrofolate + L-Homocysteine <=> Tetrahydrofolate + L-Methionine (R00946, EC 2.1.1.13). Catalysed by methionine synthase / methylenetetrahydrofolate reductase (NADH): yitJ (MTHMO_1325). Alternatively: 5-Methyltetrahydropteroyltri-L-glutamate + L-Homocysteine <=> Tetrahydropteroyltri-L-glutamate + L-Methionine (R04405, EC 2.1.1.14). Catalysed by 5-methyltetrahydropteroyltriglutamate--homocysteine methyltransferase: metE (MTHMO_2112).

[Reaction sequence 3 (genes listed for only part of it)]
1. L-Methionine => S-Adenosyl-L-methionine. Orthophosphate + Diphosphate + S-Adenosyl-L-methionine <=> ATP + L-Methionine + H2O (R00177, EC 2.5.1.6). Catalysed by S-adenosylmethionine synthetase: metK (MTHMO_1537).
2. S-Adenosyl-L-methionine => S-Adenosyl-L-homocysteine. Reaction R04858. No gene is listed for this step.
3. S-Adenosyl-L-homocysteine => L-Homocysteine. S-Adenosyl-L-homocysteine + H2O <=> Adenosine + L-Homocysteine (R00192, EC 3.13.2.1). Catalysed by adenosylhomocysteinase: ahcY (MTHMO_1536).
4. L-Serine + L-Homocysteine => L-Cystathionine. Reaction R01290. No gene is listed for this step.

[Further reactions]
* 5'-Methylthioadenosine => 5-Methylthio-D-ribose. 5'-Methylthioadenosine + H2O <=> Adenine + 5-Methylthio-D-ribose (R01401, EC 3.2.2.9). Catalysed by adenosylhomocysteine nucleosidase: pfs (MTHMO_0320).
* 5'-Methylthioadenosine => S-Methyl-5-thio-D-ribose 1-phosphate. 5'-Methylthioadenosine + Orthophosphate <=> Adenine + S-Methyl-5-thio-D-ribose 1-phosphate (R01402, EC 2.4.2.28). Catalysed by purine-nucleoside/S-methyl-5'-thioadenosine phosphorylase / adenosine deaminase: MTHMO_2058.
* S-Adenosyl-L-homocysteine => S-Ribosyl-L-homocysteine. S-Adenosyl-L-homocysteine + H2O <=> S-Ribosyl-L-homocysteine + Adenine (R00194, EC 3.2.2.9). Catalysed by adenosylhomocysteine nucleosidase: pfs.
* L-Aspartate 4-semialdehyde => L-Homocysteine. Hydrogen sulfide + L-Aspartate 4-semialdehyde + 2 Reduced ferredoxin + 2 H+ <=> L-Homocysteine + H2O + 2 Oxidized ferredoxin (R12505, EC 2.8.1.16). Catalysed by L-aspartate semialdehyde sulfurtransferase ferredoxin: MTHMO_1431.
* 2-Oxobutanoate <=> (S)-2-Aminobutanoate. (S)-2-Aminobutanoate + 2-Oxoglutarate <=> 2-Oxobutanoate + L-Glutamate (R10991, EC 2.6.1.42). Catalysed by branched-chain amino acid aminotransferase: ilvE (MTHMO_1947).
* 3-Sulfino-L-alanine => 3-Sulfinylpyruvate. 3-Sulfino-L-alanine + 2-Oxoglutarate <=> 3-Sulfinylpyruvate + L-Glutamate (R02619, EC 2.6.1.1). Catalysed by aspartate aminotransferase: aspC (MTHMO_1776).
* Mercaptopyruvate => Pyruvate. Mercaptopyruvate + Thioredoxin <=> Hydrogen sulfide + Pyruvate + Thioredoxin disulfide (R03105, EC 2.8.1.2). Catalysed by thiosulfate/3-mercaptopyruvate sulfurtransferase: sseA (MTHMO_1022).
* L-Cysteine <=> Mercaptopyruvate. L-Cysteine + 2-Oxoglutarate <=> Mercaptopyruvate + Glutamate (R00896, EC 2.6.1.1). Catalysed by aspartate aminotransferase: aspC.
* L-Cysteate <=> 3-Sulfopyruvate. L-Cysteate + 2-Oxoglutarate <=> 3-Sulfopyruvate + L-Glutamate (R02433, EC 2.6.1.1). Catalysed by aspartate aminotransferase: aspC.
* 3-Phosphonooxypyruvate <=> 3-Phospho-D-glycerate. 3-Phospho-D-glycerate + NAD+ <=> 3-Phosphonooxypyruvate + NADH + H+ (R01513, EC 1.1.1.95). Catalysed by D-3-phosphoglycerate dehydrogenase / 2-oxoglutarate reductase: serA (MTHMO_1802).
* O-Phospho-L-serine => L-Cysteine. O-Phospho-L-serine + Hydrogen sulfide <=> L-Cysteine + Orthophosphate (R07274, EC 2.5.1.47). Catalysed by cysteine synthase: cysK.
* (2R)-3-Sulfolactate <=> 3-Sulfopyruvate. (2R)-3-Sulfolactate + NAD+ <=> 3-Sulfopyruvate + NADH + H+ (R07136, EC 1.1.1.37). Catalysed by malate dehydrogenase: mdh (MTHMO_0496).

The pathway described above: Cysteine and methionine metabolism - Methylacidimicrobium sp. AP8
KEGG pathway meap00270
Class: Metabolism > Amino acid metabolism

[Modules complete in this genome]
* Cysteine biosynthesis, serine => cysteine (M00021)
